Glycolysis / Gluconeogenesis - Dendroctonus ponderosae (mountain pine beetle)
KEGG pathway dpa00010
Organism: Dendroctonus ponderosae (mountain pine beetle) (Eukaryotes > Animals > Insects > Coleoptera)
Derived from the reference map by orthology, which does not show that the pathway is active here.
Class: Metabolism > Carbohydrate metabolism

Glycolysis is the process of converting glucose into pyruvate and generating small amounts of ATP (energy) and NADH (reducing power). It is a central pathway that produces important precursor metabolites: six-carbon compounds of glucose-6P and fructose-6P and three-carbon compounds of glycerone-P, glyceraldehyde-3P, glycerate-3P, phosphoenolpyruvate, and pyruvate. Acetyl-CoA, another important precursor metabolite, is produced by oxidative decarboxylation of pyruvate. When the enzyme genes of this pathway are examined in completely sequenced genomes, the reaction steps of three-carbon compounds from glycerone-P to pyruvate form a conserved core module, which is found in almost all organisms and which sometimes contains operon structures in bacterial genomes. Gluconeogenesis is a synthesis pathway of glucose from noncarbohydrate precursors. It is essentially a reversal of glycolysis with minor variations of alternative paths.

## Glycolysis (Embden-Meyerhof pathway), glucose => pyruvate (module M00001, complete in this genome)
1) alpha-D-Glucose => alpha-D-Glucose 6-phosphate. ATP + alpha-D-Glucose <=> ADP + alpha-D-Glucose 6-phosphate (R01786, EC 2.7.1.1). Catalysed by hexokinase: 109537604, 109537615, 109537752.
2) alpha-D-Glucose 6-phosphate <=> D-Fructose 6-phosphate (R13199, EC 5.3.1.9). Catalysed by glucose-6-phosphate isomerase: 109544150, 125502369.
3) D-Fructose 6-phosphate => D-Fructose 1,6-bisphosphate. ATP + D-Fructose 6-phosphate <=> ADP + D-Fructose 1,6-bisphosphate (R00756, EC 2.7.1.11). Catalysed by 6-phosphofructokinase 1: 109534379, 125504694, 125504698.
4) D-Fructose 1,6-bisphosphate <=> Glycerone phosphate + D-Glyceraldehyde 3-phosphate (R01068, EC 4.1.2.13). Catalysed by fructose-bisphosphate aldolase, class I: 109543746, 125504130.
5) Glycerone phosphate <=> D-Glyceraldehyde 3-phosphate. D-Glyceraldehyde 3-phosphate <=> Glycerone phosphate (R01015, EC 5.3.1.1). Catalysed by triosephosphate isomerase (TIM): Tpi (109535621).
6) D-Glyceraldehyde 3-phosphate <=> 3-Phospho-D-glyceroyl phosphate. D-Glyceraldehyde 3-phosphate + Orthophosphate + NAD+ <=> 3-Phospho-D-glyceroyl phosphate + NADH + H+ (R01061, EC 1.2.1.12). Catalysed by glyceraldehyde 3-phosphate dehydrogenase (phosphorylating): 109542394, 109544583.
7) 3-Phospho-D-glyceroyl phosphate <=> 3-Phospho-D-glycerate. ATP + 3-Phospho-D-glycerate <=> ADP + 3-Phospho-D-glyceroyl phosphate (R01512, EC 2.7.2.3). Catalysed by phosphoglycerate kinase: 109543741.
8) 3-Phospho-D-glycerate <=> 2-Phospho-D-glycerate. 2-Phospho-D-glycerate <=> 3-Phospho-D-glycerate (R01518, EC 5.4.2.11). Catalysed by 2,3-bisphosphoglycerate-dependent phosphoglycerate mutase: 109537968, 109543222.
9) 2-Phospho-D-glycerate <=> Phosphoenolpyruvate. 2-Phospho-D-glycerate <=> Phosphoenolpyruvate + H2O (R00658, EC 4.2.1.11). Catalysed by enolase 1/2/3: 109542795, 109546154.
10) Phosphoenolpyruvate => Pyruvate. ATP + Pyruvate <=> ADP + Phosphoenolpyruvate (R00200, EC 2.7.1.40). Catalysed by pyruvate kinase: 109542831, 109544694.

## Gluconeogenesis, oxaloacetate => fructose-6P (module M00003, complete in this genome)
1) Oxaloacetate => Phosphoenolpyruvate. GTP + Oxaloacetate <=> GDP + Phosphoenolpyruvate + CO2 (R00431, EC 4.1.1.32). Catalysed by phosphoenolpyruvate carboxykinase (GTP): 109533666. Alternatively: ITP + Oxaloacetate <=> IDP + Phosphoenolpyruvate + CO2 (R00726, EC 4.1.1.32). Catalysed by phosphoenolpyruvate carboxykinase (GTP): 109533666.
2) Phosphoenolpyruvate <=> 2-Phospho-D-glycerate. Reaction R00658 (109542795, 109546154), as in step 9 of module M00001.
3) 2-Phospho-D-glycerate <=> 3-Phospho-D-glycerate. Reaction R01518 (109537968, 109543222), as in step 8 of module M00001.
4) 3-Phospho-D-glycerate <=> 3-Phospho-D-glyceroyl phosphate. Reaction R01512 (109543741), as in step 7 of module M00001.
5) 3-Phospho-D-glyceroyl phosphate <=> D-Glyceraldehyde 3-phosphate. Reaction R01061 (109542394, 109544583), as in step 6 of module M00001.
6) D-Glyceraldehyde 3-phosphate <=> Glycerone phosphate. Reaction R01015 (Tpi), as in step 5 of module M00001.
7) Glycerone phosphate + D-Glyceraldehyde 3-phosphate <=> D-Fructose 1,6-bisphosphate. Reaction R01068 (109543746, 125504130), as in step 4 of module M00001.
8) D-Fructose 1,6-bisphosphate => D-Fructose 6-phosphate. D-Fructose 1,6-bisphosphate + H2O <=> D-Fructose 6-phosphate + Orthophosphate (R00762, EC 3.1.3.11). Catalysed by fructose-1,6-bisphosphatase I: 109535429.

## Pyruvate oxidation, pyruvate => acetyl-CoA (module M00307, complete in this genome)
1) Pyruvate + Thiamin diphosphate => 2-(alpha-Hydroxyethyl)thiamine diphosphate. Pyruvate + Thiamin diphosphate <=> 2-(alpha-Hydroxyethyl)thiamine diphosphate + CO2 (R00014, EC 1.2.4.1). Catalysed by pyruvate dehydrogenase E1 component subunit alpha: 109535401, 109546449; pyruvate dehydrogenase E1 component subunit beta: Pdhb (109543900).
2) 2-(alpha-Hydroxyethyl)thiamine diphosphate + Enzyme N6-(lipoyl)lysine <=> [Dihydrolipoyllysine-residue acetyltransferase] S-acetyldihydrolipoyllysine + Thiamin diphosphate (R03270, EC 1.2.4.1). Catalysed by pyruvate dehydrogenase E1 component subunit alpha: 109535401, 109546449; pyruvate dehydrogenase E1 component subunit beta: Pdhb.
3) [Dihydrolipoyllysine-residue acetyltransferase] S-acetyldihydrolipoyllysine <=> Acetyl-CoA + Enzyme N6-(dihydrolipoyl)lysine. Acetyl-CoA + Enzyme N6-(dihydrolipoyl)lysine <=> CoA + [Dihydrolipoyllysine-residue acetyltransferase] S-acetyldihydrolipoyllysine (R02569, EC 2.3.1.12). Catalysed by pyruvate dehydrogenase E2 component (dihydrolipoyllysine-residue acetyltransferase): 109544598.
Alternative to steps 1-3: Pyruvate => Acetyl-CoA. Pyruvate + CoA + NAD+ <=> Acetyl-CoA + CO2 + NADH + H+ (R00209, EC 1.2.1.104). Catalysed by pyruvate dehydrogenase E1 component subunit alpha: 109535401, 109546449; pyruvate dehydrogenase E1 component subunit beta: Pdhb; dihydrolipoyl dehydrogenase: 109543161; pyruvate dehydrogenase E2 component (dihydrolipoyllysine-residue acetyltransferase): 109544598.
4) Enzyme N6-(dihydrolipoyl)lysine <=> Enzyme N6-(lipoyl)lysine. Enzyme N6-(dihydrolipoyl)lysine + NAD+ <=> Enzyme N6-(lipoyl)lysine + NADH + H+ (R07618, EC 1.8.1.4). Catalysed by dihydrolipoyl dehydrogenase: 109543161.

## Further reactions
alpha-D-Glucose <=> beta-D-Glucose (R01602, EC 5.1.3.3). Catalysed by aldose 1-epimerase: 109533964, 109546772.
beta-D-Glucose => beta-D-Glucose 6-phosphate. ATP + beta-D-Glucose <=> ADP + beta-D-Glucose 6-phosphate (R01600, EC 2.7.1.1). Catalysed by hexokinase: 109537604, 109537615, 109537752.
alpha-D-Glucose 6-phosphate <=> beta-D-Glucose 6-phosphate (R02739, EC 5.1.3.15, 5.3.1.9). Catalysed by glucose-6-phosphate 1-epimerase: 109537301, 109538006; glucose-6-phosphate isomerase: 109544150, 125502369.
alpha-D-Glucose 6-phosphate <=> beta-D-Fructose 6-phosphate (R02740, EC 5.3.1.9). Catalysed by glucose-6-phosphate isomerase: 109544150, 125502369.
2,3-Bisphospho-D-glycerate => 2-Phospho-D-glycerate. 2,3-Bisphospho-D-glycerate + H2O <=> 2-Phospho-D-glycerate + Orthophosphate (R09532, EC 3.1.3.80). Catalysed by multiple inositol-polyphosphate phosphatase / 2,3-bisphosphoglycerate 3-phosphatase: Mipp2 (109544610), Mipp1 (109546541).
Acetate => Acetyl-CoA. ATP + Acetate + CoA <=> AMP + Diphosphate + Acetyl-CoA (R00235, EC 6.2.1.1). Catalysed by acetyl-CoA synthetase: 109541836, AcCoAS (109541837).
Acetaldehyde <=> Acetate. Acetaldehyde + NAD+ + H2O <=> Acetate + NADH + H+ (R00710, EC 1.2.1.3). Catalysed by aldehyde dehydrogenase (NAD+): 109538341, 109543090, 109544599, 125504277; aldehyde dehydrogenase family 7 member A1: Aldh7A1 (109541213).
Acetaldehyde <=> Acetate. Acetaldehyde + NADP+ + H2O <=> Acetate + NADPH + H+ (R00711, EC 1.2.1.5). Catalysed by aldehyde dehydrogenase (NAD(P)+): 109536810, 109544487.
(S)-Lactate <=> Pyruvate. (S)-Lactate + NAD+ <=> Pyruvate + NADH + H+ (R00703, EC 1.1.1.27). Catalysed by L-lactate dehydrogenase: 109533433, 109544880, 109544921.
Ethanol <=> Acetaldehyde. Ethanol + NADP+ <=> Acetaldehyde + NADPH + H+ (R00746, EC 1.1.1.2). Catalysed by alcohol dehydrogenase (NADP+): 109538143, 109544196, 109545183, 109545700.
Ethanol <=> Acetaldehyde. Ethanol + NAD+ <=> Acetaldehyde + NADH + H+ (R00754, EC 1.1.1.1). Catalysed by S-(hydroxymethyl)glutathione dehydrogenase / alcohol dehydrogenase: Fdh (109537737).
D-Glucose 1-phosphate <=> alpha-D-Glucose 6-phosphate (R00959, EC 5.4.2.2). Catalysed by phosphoglucomutase: Pgm1 (109536999); phosphoglucomutase / phosphopentomutase: 109539625, 109544368.

## Modules complete in this genome
Glycolysis, core module involving three-carbon compounds (M00002)
Gluconeogenesis, oxaloacetate => fructose-6P (M00003)
Glycolysis (Embden-Meyerhof pathway), glucose => pyruvate (M00001)
Pyruvate oxidation, pyruvate => acetyl-CoA (M00307)
